AGORA2 Paenibacillus ihumii DSM 100664: Tryptophan metabolism
Organism: Paenibacillus ihumii DSM 100664
9 reactions and 8 genes.
Reactions are grouped by the subsystem they have in other AGORA2 strains.

1. Acetyl Coenzyme A C-Acetyltransferase (ACACT1r), EC 2.3.1.9
   2 Acetyl-CoA <=> Acetoacetyl-CoA + CoA  (cytoplasm)
   Genes: BN2762_RS16820 or BN2762_RS16820

2. anthranilate synthase (ANS), EC 4.1.3.27
   chorismate + L-glutamine => anthranilate + L-glutamate + H+ + Pyruvate  (cytoplasm)
   Genes: BN2762_RS02195 and BN2762_RS15190

3. anthranilate phosphoribosyltransferase (ANPRT), EC 2.4.2.18
   anthranilate + 5-Phospho-alpha-D-ribose 1-diphosphate => Diphosphate + N-(5-Phospho-D-ribosyl)anthranilate  (cytoplasm)
   Genes: BN2762_RS15195

4. phosphoribosylanthranilate isomerase (PRAI), EC 5.3.1.24
   N-(5-Phospho-D-ribosyl)anthranilate <=> 1-(2-Carboxyphenylamino)-1-deoxy-D-ribulose 5-phosphate  (cytoplasm)
   Genes: BN2762_RS15205

5. indole-3-glycerol-phosphate synthase (IGPS), EC 4.1.1.48
   1-(2-Carboxyphenylamino)-1-deoxy-D-ribulose 5-phosphate + H+ => C-(3-Indolyl)-glycerol 3-phosphate + CO2 + H2O  (cytoplasm)
   Genes: BN2762_RS15200

6. tryptophan synthase (indoleglycerol phosphate) (TRPS1), EC 4.2.1.20
   C-(3-Indolyl)-glycerol 3-phosphate + L-serine => Glyceraldehyde 3-phosphate + H2O + L-tryptophan  (cytoplasm)
   Genes: BN2762_RS15215 and BN2762_RS15210

7. (1S,2R)-1-C-(indol-3-yl)glycerol 3-phosphate (TRPS3r), EC 4.2.1.20
   C-(3-Indolyl)-glycerol 3-phosphate <=> Glyceraldehyde 3-phosphate + Indole  (cytoplasm)
   Genes: BN2762_RS15215 and BN2762_RS15210

8. tryptophan synthase (indole) (TRPS2), EC 4.2.1.122, 4.2.1.20
   Indole + L-serine => H2O + L-tryptophan  (cytoplasm)
   Genes: BN2762_RS15215 and BN2762_RS15210

9. anthranilate synthase 2 (ANS2), EC 4.1.3.27
   chorismate + Ammonium => anthranilate + H2O + H+ + Pyruvate  (cytoplasm)
   Genes: BN2762_RS15190 and BN2762_RS02195